Organism: Kitasatospora xanthocidica. Proteins placed by automatic annotation (unreviewed entries).

Sub-pathway: (S)-allantoin from urate
Step 1 of 3: factor independent urate hydroxylase (EC 1.7.3.3). Genes: pucL (DR950_39135, A0A372ZKB9)
  urate + O2 + H2O = 5-hydroxyisourate + H2O2 [RHEA:21368]

Pathway: urate degradation (purine metabolism) in Kitasatospora xanthocidica.
